Methylglyoxal degradation in Roseicella frigidaeris

Class: Secondary metabolite metabolism. Proteins placed by automatic annotation (unreviewed entries).

Sub-pathway: (R)-lactate from methylglyoxal
Step 1 of 2: lactoylglutathione lyase (EC 4.4.1.5). Genes: gloA (DOO78_03795, A0A327MB97)
  (R)-S-lactoylglutathione = methylglyoxal + glutathione [RHEA:19069]
Step 2 of 2: hydroxyacylglutathione hydrolase (EC 3.1.2.6). Genes: gloB (DOO78_14650, A0A327M812)
  an S-(2-hydroxyacyl)glutathione + H2O = a 2-hydroxy carboxylate + glutathione + H(+) [RHEA:21864]
